# Teichoic acid biosynthesis - Brevibacterium aurantiacum
KEGG pathway blin00552
Organism: Brevibacterium aurantiacum (Prokaryotes > Bacteria > Actinomycetota > Brevibacterium)
Derived from the reference map by orthology, which does not show that the pathway is active here.
Class: Metabolism > Glycan biosynthesis and metabolism

Teichoic acids (TAs) are a class of cell surface glycopolymers found in the cell wall of Gram-positive bacteria. They are anionic polymers consisting of glycerol phosphate (GroP) or ribitol phosphate (RboP) repeat units linked by phosphodiester bonds. There are two types of teichoic acids: wall teichoic acid (WTA), which is attached to peptidoglycan by a disaccharide linkage unit, and lipoteichoic acid (LTA), which is attached to the plasma membrane by the Glc-DAG anchor. The repat units of both WTA and LTA may further be modified by glycosyl residues and/or D-alanine esters, generating structural variations.

Reactions:
di-trans,poly-cis-Undecaprenyl diphosphate => di-trans,poly-cis-Undecaprenyl phosphate. di-trans,poly-cis-Undecaprenyl diphosphate + H2O <=> di-trans,poly-cis-Undecaprenyl phosphate + Orthophosphate (R05627, EC 3.6.1.27). Catalysed by undecaprenyl-diphosphatase: BLSMQ_2096.
UDP-N-acetyl-D-glucosamine + di-trans,poly-cis-Undecaprenyl phosphate => N-Acetyl-alpha-D-glucosaminyl-diphospho-ditrans,octacis-undecaprenol. UDP-N-acetyl-D-glucosamine + di-trans,poly-cis-Undecaprenyl phosphate <=> N-Acetyl-alpha-D-glucosaminyl-diphospho-ditrans,octacis-undecaprenol + UMP (R12859, EC 2.7.8.33). Catalysed by UDP-GlcNAc:undecaprenyl-phosphate/decaprenyl-phosphate GlcNAc-1-phosphate transferase: BLSMQ_1754.
CDP-glycerol + 4-O-[(2R)-1-Glycerophospho]-N-acetyl-beta-D-mannosaminyl-(1->4)-N-acetyl-alpha-D-glucosaminyl-diphospho-ditrans,octacis-undecaprenol => PolyGroP-WTA. n CDP-glycerol + 4-O-[(2R)-1-Glycerophospho]-N-acetyl-beta-D-mannosaminyl-(1->4)-N-acetyl-alpha-D-glucosaminyl-diphospho-ditrans,octacis-undecaprenol <=> n CMP + PolyGroP-WTA (R12861, EC 2.7.8.12). Catalysed by CDP-glycerol glycerophosphotransferase: BLSMQ_3088.
PolyGroP-WTA + UDP-D-glucose => alpha-Glycosylated WTA. n UDP-D-glucose + PolyGroP-WTA <=> n UDP + alpha-Glycosylated WTA (R12862, EC 2.4.1.52). Catalysed by poly(glycerol-phosphate) alpha-glucosyltransferase: BLSMQ_3087.
UDP-D-glucose + 1,2-Diacyl-sn-glycerol => beta-Glc-DAG. UDP-D-glucose + 1,2-Diacyl-sn-glycerol <=> UDP + beta-Glc-DAG (R12898, EC 2.4.1.315). Catalysed by processive 1,2-diacylglycerol beta-glucosyltransferase: BLSMQ_1922.
UDP-D-glucose + beta-Glc-DAG => Glc2-DAG. UDP-D-glucose + beta-Glc-DAG <=> UDP + Glc2-DAG (R12899, EC 2.4.1.315). Catalysed by processive 1,2-diacylglycerol beta-glucosyltransferase: BLSMQ_1922.

Other genes on the map:
BLSMQ_3428: hypothetical protein [K01005; EC 2.7.8.-]
